S-adenosyl-L-methionine biosynthesis in Bombus vosnesenskii

Class: Amino-acid biosynthesis. Proteins placed by automatic annotation (unreviewed entries).

Sub-pathway: S-adenosyl-L-methionine from L-methionine
Step 1 of 1: methionine adenosyltransferase (EC 2.5.1.6). Genes: LOC117242186 (A0A6J3LH11)
  L-methionine + ATP + H2O = S-adenosyl-L-methionine + phosphate + diphosphate [RHEA:21080]
